One subsystem of Path2Models BMID000000142200, a genome-scale metabolic model of Amphimedon queenslandica: 27 reactions and 20 genes.
The model assigns no subsystems; reactions are grouped by the KEGG pathway of their KEGG reaction, so a group may be only a fragment of its pathway. Arrows are two-way because the pipeline did not curate directions.

reaction | equation | compartment | EC | gene rule | PMID
3-sn-phosphatidate phosphohydrolase | H2O + (2S,3R)-2-azaniumyl-3-hydroxyoctadecyl phosphate <=> sphinganine + phosphate | intracellular | 3.1.3.-, 3.1.3.4 | LOC100639563 or LOC100632908 | -
N-acylsphingosine amidohydrolase | H2O + N-acyl-sphinganine <=> sphinganine + fatty acid anion | intracellular | 3.5.1.23 | LOC100635163 | -
Phytoceramide amidohydrolase | H2O + N-acyl-4-hydroxysphinganine <=> fatty acid anion + 4-hydroxysphinganine | intracellular | 3.5.1.23 | LOC100635163 | -
N-Acylsphingosine amidohydrolase | N-acylsphingosine + H2O <=> sphingosine(1+) + fatty acid anion | intracellular | 3.5.1.23 | LOC100635163 | -
acyl-CoA:sphingosine N-acyltransferase | H(+) + N-acylsphingosine + CoA <=> sphingosine(1+) + acyl-CoA | intracellular | 2.3.1.24 | LOC100641959 | -
acyl-CoA:sphingosine N-acyltransferase | H(+) + CoA + N-acyl-sphinganine <=> sphinganine + acyl-CoA | intracellular | 2.3.1.24 | LOC100641959 | -
acyl-CoA: phytosphingosine N-acyltransferase | CoA + N-acyl-4-hydroxysphinganine <=> acyl-CoA + 4-hydroxysphinganine | intracellular | 2.3.1.24 | LOC100635163 | -
Sphinganine:NADP+ 3-oxidoreductase | H(+) + 3-dehydro-D-sphinganine + NADPH <=> sphinganine + NADP(+) | intracellular | 1.1.1.102 | LOC100636999 | -
ATP:sphinganine 1-phosphotransferase | H(+) + (2S,3R)-2-azaniumyl-3-hydroxyoctadecyl phosphate + ADP <=> ATP + sphinganine | intracellular | 2.7.1.91 | LOC100632946 or LOC100632946 | -
3-sn-phosphatidate phosphohydrolase | H2O + sphingosine 1-phosphate <=> sphingosine(1+) + phosphate | intracellular | 3.1.3.-, 3.1.3.4 | LOC100632908 | -
ATP:sphingosine 1-phosphotransferase | H(+) + sphingosine 1-phosphate + ADP <=> sphingosine(1+) + ATP | intracellular | 2.7.1.91 | LOC100632946 or LOC100632946 | -
R06519 | AH2 + dioxygen + N-acyl-sphinganine <=> N-acylsphingosine + 2 H2O + an oxidized electron acceptor | intracellular | 1.14.-.- | LOC100633266 | -
Sphingomyelin cholinephosphohydrolase | H2O + N-acyl-sphingosylphosphocholine <=> H(+) + N-acylsphingosine + choline phosphate | intracellular | 3.1.4.12, 3.1.4.3 | LOC100632675 or LOC100633181 | -
3-sn-phosphatidate phosphohydrolase | H2O + ceramide phosphate <=> N-acylsphingosine + phosphate | intracellular | 3.1.3.-, 3.1.3.4 | LOC100632908 | -
D-Glucosyl-N-acylsphingosine glucohydrolase | H2O + beta-D-glucosyl-(1<->1)-ceramide <=> N-acylsphingosine + D-glucopyranose | intracellular | 3.2.1.45, 3.2.1.62 | LOC100638213 or LOC100631446 | -
UDP-glucose:N-acylsphingosine D-glucosyltransferase | H(+) + UDP + beta-D-glucosyl-(1<->1)-ceramide <=> N-acylsphingosine + UDP-D-glucose(2-) | intracellular | 2.4.1.80 | LOC100631446 or LOC100638213 | -
D-galactosyl-N-acylsphingosine galactohydrolase | H2O + D-galactosyl-N-acylsphingosine <=> N-acylsphingosine + D-galactopyranose | intracellular | 3.2.1.46, 3.2.1.62 | 100638294 | -
CDP-choline:N-acylsphingosine cholinephosphotransferase | H(+) + CMP + N-acyl-sphingosylphosphocholine <=> N-acylsphingosine + CDP-choline(1-) | intracellular | 2.7.8.3 | LOC100632675 or LOC100633181 | -
ceramide:phosphatidylcholine cholinephosphotransferase | N-acylsphingosine + a 1,2-diacyl-sn-glycero-3-phosphocholine <=> N-acyl-sphingosylphosphocholine + 1,2-diacyl-sn-glycerol | intracellular | 2.7.8.27, 2.7.8.3 | LOC100632675 or LOC100633181 | -
UDP-galactose:N-acylsphingosine D-galactosyltransferase | H(+) + UDP + D-galactosyl-N-acylsphingosine <=> N-acylsphingosine + UDP-alpha-D-galactose | intracellular | 2.4.1.47 | 100638294 | -
UDP-galactose:beta-D-glucosyl-(1<->1)-ceramide beta-1,4-galactosyltransferase | H(+) + UDP + lactosyl-N-acylsphingosine <=> beta-D-glucosyl-(1<->1)-ceramide + UDP-alpha-D-galactose | intracellular | 2.4.1.274, 2.4.1.275 | LOC100634556 | -
R06099 | H2O + lactosyl-N-acylsphingosine <=> beta-D-glucosyl-(1<->1)-ceramide + D-galactopyranose | intracellular | 3.2.1.23 | LOC100634556 | -
Digalactosylceramide galactohydrolase | H2O + lactosyl-N-acylsphingosine <=> D-galactosyl-N-acylsphingosine + D-galactopyranose | intracellular | 3.2.1.22 | LOC100639143 or LOC100641521 | -
Sulfatide sulfohydrolase | 2 H(+) + D-galactosyl-N-acylsphingosine + sulfate <=> galactosylceramide sulfate + H2O | intracellular | 3.1.6.1, 3.1.6.8 | LOC100638774 | -
Palmitoyl-CoA:L-serine C-palmitoyltransferase (decarboxylating) | H(+) + L-serine + palmitoyl-CoA <=> CoA + CO(2) + 3-dehydro-D-sphinganine | intracellular | 2.3.1.50 | LOC100635296 or LOC100637959 | -
Sphinganine-1-phosphate pamlmitaldehyde-lyase | (2S,3R)-2-azaniumyl-3-hydroxyoctadecyl phosphate <=> phosphoethanolamine + hexadecanal | intracellular | 4.1.2.27 | LOC100640497 or LOC100640966 | -
sphingosine-1-phosphate palmitaldehyde-lyase (phosphoethanolamine-forming) | trans-hexadec-2-enal + phosphoethanolamine <=> sphingosine 1-phosphate | intracellular | 4.1.2.-, 4.1.2.27 | LOC100640497 or LOC100640966 | -

Genes: LOC100639563, LOC100632908, LOC100635163, LOC100641959, LOC100633266, LOC100632675, LOC100633181, LOC100635296, LOC100637959, LOC100636999, LOC100639143, LOC100641521, LOC100634556, LOC100638213, LOC100631446, LOC100632946, LOC100640497, LOC100640966, 100638294, LOC100638774

Subsystem: Sphingolipid metabolism